A KEGG organism pathway
Organism: Leuconostoc sp. C2 (Prokaryotes > Bacteria > Bacilli > Leuconostoc)
Genes are placed on KEGG's reference pathway by orthology. The organism may not use every step.

## Interactions and regulation (reference wiring, genes placed by orthology)
- Key: -> activation, -| inhibition, => induced expression, =| repressed expression, --- binding, -+- dissociation, ..> indirect effect, -/- lost interaction, ... state change.
- LGMK_04930 [ptsI] -> LGMK_04935 [ptsH] (phosphorylation)
- LGMK_04935 [ptsH] -> LGMK_03090 [scrA]; LGMK_07800 [bglF]/LGMK_08590 [bglF]; the complex of celD/LGMK_03730 [celB] + celB/LGMK_00655 [celA] + celC; the complex of LGMK_01885 [manZ]/LGMK_04815 [manZ] + LGMK_01880 [manY]/LGMK_04820 [manY] + LGMK_04825 [manX]; LGMK_02465 [agaF]; LGMK_01890 [gfrA] (phosphorylation)
- The complex of LGMK_01885 [manZ]/LGMK_04815 [manZ] + LGMK_01880 [manY]/LGMK_04820 [manY] + LGMK_04825 [manX] is linked to D-Mannose 6-phosphate (relation type not given)
- LGMK_01890 [gfrA] is linked to Fructoselysine 6-phosphate/Glucoselysine-6-phosphate (relation type not given)
- LGMK_07800 [bglF]/LGMK_08590 [bglF] is linked to Arbutin 6-phosphate/Salicin 6-phosphate (relation type not given)
- LGMK_03090 [scrA] is linked to Sucrose 6-phosphate (relation type not given)
- LGMK_02465 [agaF] is linked to D-Galactosamine 6-phosphate (relation type not given)
- LGMK_02465 [agaF] is linked to N-Acetyl-D-galactosamine 6-phosphate (relation type not given)
- The complex of celD/LGMK_03730 [celB] + celB/LGMK_00655 [celA] + celC is linked to N,N'-Diacetylchitobiose 6'-phosphate/6-Phospho-beta-D-glucosyl-(1,4)-D-glucose (relation type not given)
- LGMK_04935 [ptsH] -> LGMK_03620 [fruA] (phosphorylation)
- D-Mannose is linked to the complex of LGMK_01885 [manZ]/LGMK_04815 [manZ] + LGMK_01880 [manY]/LGMK_04820 [manY] + LGMK_04825 [manX] (relation type not given)
- LGMK_03625 [fruK] is linked to beta-D-Fructose 1,6-bisphosphate (relation type not given)
- Fructoselysine/Glucoselysine is linked to LGMK_01890 [gfrA] (relation type not given)
- Sucrose is linked to LGMK_03090 [scrA] (relation type not given)
- Arbutin/Salicin is linked to LGMK_07800 [bglF]/LGMK_08590 [bglF] (relation type not given)
- N-Acetyl-D-galactosamine is linked to LGMK_02465 [agaF] (relation type not given)
- D-Galactosamine is linked to LGMK_02465 [agaF] (relation type not given)
- Cellobiose/Chitobiose is linked to the complex of celD/LGMK_03730 [celB] + celB/LGMK_00655 [celA] + celC (relation type not given)

## Genes
- LGMK_04930: phosphoenolpyruvate--protein phosphatase [K08483; EC 2.7.3.9]
- LGMK_04935: phosphocarrier protein HPr [K02784]
- LGMK_03090: sucrose PTS, EIIBCA [K02810; EC 2.7.1.211]
- LGMK_07800: beta-glucoside-specific PTS system IIABC component [K02757; EC 2.7.1.-]
- LGMK_08590: beta-glucosides PTS, EIIBCA [K02757; EC 2.7.1.-]
- celC (LGMK_03990): cellobiose phosphotransferase system IIA component [K02759; EC 2.7.1.196, 2.7.1.205]
- LGMK_00655: phosphoenolpyruvate-dependent sugar phosphotransferase system EIIB, probable cellobiose specific [K02760; EC 2.7.1.196, 2.7.1.205]
- celB (LGMK_04000): cellobiose phosphotransferase system IIB component [K02760; EC 2.7.1.196, 2.7.1.205]
- LGMK_03730: hypothetical protein [K02761]
- celD (LGMK_03980): cellobiose phosphotransferase system IIC component [K02761]
- LGMK_04825: PTS system, IIAB component, mannose/fructose/sorbose family protein [K02794; EC 2.7.1.191]
- LGMK_01880: phosphoenolpyruvate-dependent sugar phosphotransferase system EIIC, probable sorbose specific [K02795]
- LGMK_04820: PTS system mannose-specific transporter subunit IIC [K02795]
- LGMK_01885: putative PTS system, IID component [K02796]
- LGMK_04815: PTS system, IID component, mannose/fructose/sorbose family protein [K02796]
- LGMK_01890: putative PTS system, IIA component [K19506; EC 2.7.1.-]
- LGMK_02465: putative PTS system, sugar-specific enzyme IIA component [K02744; EC 2.7.1.-]
- LGMK_03620: PTS system, fructose specific IIABC components [K02770; EC 2.7.1.202]
- LGMK_03625: fructose-1-phosphate kinase [K00882; EC 2.7.1.56]

Name of this pathway: Phosphotransferase system (PTS) - Leuconostoc sp. C2
KEGG pathway lec02060
Class: Environmental Information Processing > Membrane transport
